Alpha-ribazole biosynthesis in Pseudooceanicola algae

Class: Nucleoside biosynthesis. Proteins placed by automatic annotation (unreviewed entries).

Sub-pathway: alpha-ribazole from 5,6-dimethylbenzimidazole
Step 1 of 2: nicotinate-nucleotide--dimethylbenzimidazole phosphoribosyltransferase (EC 2.4.2.21). Genes: cobU (PSAL_012810, A0A418SCD0)
  5,6-dimethylbenzimidazole + nicotinate beta-D-ribonucleotide = alpha-ribazole 5'-phosphate + nicotinate + H(+) [RHEA:11196]
